# Bacterial secretion system - Tenacibaculum mesophilum
KEGG pathway tmp03070
Organism: Tenacibaculum mesophilum (Prokaryotes > Bacteria > Bacteroidota > Tenacibaculum)
Genes are placed on KEGG's reference pathway by orthology. The organism may not use every step.
Only part of this genome's gene assignments is listed here.
Class: Environmental Information Processing > Membrane transport

Gram-negative bacteria secrete a wide range of proteins whose functions include biogenesis of organelles, such as pilli and flagella, nutrient acquisition, virulence, and efflux of drugs and other toxins. Six distinct secretion systems have been shown to mediate protein export through the inner and outer membranes of Gram-negative bacteria. These pathways are highly conserved throughout the Gram-negative bacterial species. In Gram-positive bacteria, secreted proteins are commonly translocated across the single membrane by the Sec pathway or the two-arginine (Tat) pathway.

## Genes
* secA (F9Y86_13315): preprotein translocase subunit SecA [K03070; EC 7.4.2.8]
* secE (F9Y86_03920): preprotein translocase subunit SecE [K03073]
* secG (F9Y86_10745): preprotein translocase subunit SecG [K03075]
* secY (F9Y86_12120): preprotein translocase subunit SecY [K03076]
* F9Y86_01050: signal recognition particle protein [K03106; EC 3.6.5.4]
* ftsY (F9Y86_02815): fused signal recognition particle receptor [K03110]
* tatA (F9Y86_07675): sec-independent protein translocase protein TatA [K03116]
* tatA (F9Y86_08965): sec-independent protein translocase protein TatA [K03116]
* tatC (F9Y86_00070): sec-independent protein translocase protein TatC [K03118]
* tatC (F9Y86_15195): sec-independent protein translocase protein TatC [K03118]
* yajC (F9Y86_12925): preprotein translocase subunit YajC [K03210]
* yidC (F9Y86_14240): YidC/Oxa1 family membrane protein insertase [K03217]
* F9Y86_04875: protein translocase subunit SecDF [K12257]
